# Starch and sucrose metabolism - Paraburkholderia bryophila
KEGG pathway pbry00500
Organism: Paraburkholderia bryophila (Prokaryotes > Bacteria > Betaproteobacteria > Paraburkholderia)
Genes are placed on KEGG's reference pathway by orthology. The organism may not use every step.
Class: Metabolism > Carbohydrate metabolism

## Trehalose biosynthesis, D-glucose-1P => trehalose (module M00565, complete in this genome)
Step 1: D-Glucose 1-phosphate => ADP-glucose. ATP + D-Glucose 1-phosphate <=> Diphosphate + ADP-glucose (R00948, EC 2.7.7.27). Catalysed by glucose-1-phosphate adenylyltransferase: glgC (NDK50_06600), glgC (NDK50_31985).
Step 2: ADP-glucose => Amylose. ADP-glucose + Amylose <=> ADP + Amylose (R02421, EC 2.4.1.21). Catalysed by starch synthase: glgA (NDK50_06595), glgA (NDK50_28505), glgA (NDK50_31990).
Step 3: Amylose <=> Starch (R02110, EC 2.4.1.18). Catalysed by 1,4-alpha-glucan branching enzyme: glgB (NDK50_31975), glgB (NDK50_35355).
Step 4: Starch => Maltodextrin. Starch + n H2O <=> (n+1) Maltodextrin (R11261, EC 3.2.1.68). Catalysed by isoamylase: glgX (NDK50_28625), glgX (NDK50_31980), glgX (NDK50_35360).
Step 5: Maltodextrin <=> 1-alpha-D-[(1->4)-alpha-D-Glucosyl](n-1)-alpha-D-glucopyranoside (R01824, EC 5.4.99.15). Catalysed by (1->4)-alpha-D-glucan 1-alpha-D-glucosylmutase: treY (NDK50_35375).
Step 6: 1-alpha-D-[(1->4)-alpha-D-Glucosyl](n-1)-alpha-D-glucopyranoside => alpha,alpha-Trehalose. 1-alpha-D-[(1->4)-alpha-D-Glucosyl](n-1)-alpha-D-glucopyranoside + H2O <=> alpha,alpha-Trehalose + Maltodextrin (R11256, EC 3.2.1.141). Catalysed by maltooligosyltrehalose trehalohydrolase: treZ (NDK50_35365).

## Glycogen degradation, glycogen => glucose-6P (module M00855, partly present)
Step 1: Starch => D-Glucose 1-phosphate. Starch + Orthophosphate <=> Amylose + D-Glucose 1-phosphate (R02111, EC 2.4.1.1). Catalysed by glycogen phosphorylase: NDK50_31995, NDK50_32490; 4-alpha-glucanotransferase: malQ (NDK50_35370).
Step 2: D-Glucose 1-phosphate <=> D-Glucose 6-phosphate (R08639, EC 5.4.2.2). Catalysed by phosphomannomutase / phosphoglucomutase: NDK50_03630.

## Further reactions
D-Glucose 1-phosphate => UDP-glucose. UTP + D-Glucose 1-phosphate <=> Diphosphate + UDP-glucose (R00289, EC 2.7.7.9). Catalysed by UTP--glucose-1-phosphate uridylyltransferase: galU (NDK50_09335), galU (NDK50_14515).
D-Glucose => D-Glucose 6-phosphate. ATP + D-Glucose <=> ADP + D-Glucose 6-phosphate (R00299, EC 2.7.1.2). Catalysed by glucokinase: NDK50_04110.
D-Glucose 6-phosphate <=> D-Fructose 6-phosphate (R00771, EC 5.3.1.9). Catalysed by glucose-6-phosphate isomerase: pgi (NDK50_09030).
UDP-glucose + D-Glucose 6-phosphate => alpha,alpha'-Trehalose 6-phosphate. UDP-glucose + alpha-D-Glucose 6-phosphate <=> UDP + alpha,alpha'-Trehalose 6-phosphate (R02737, EC 2.4.1.15). Catalysed by trehalose 6-phosphate synthase: otsA (NDK50_04565), otsA (NDK50_09175), otsA (NDK50_15430).
alpha,alpha'-Trehalose 6-phosphate => alpha,alpha-Trehalose. alpha,alpha'-Trehalose 6-phosphate + H2O <=> alpha,alpha-Trehalose + Orthophosphate (R02778, EC 3.1.3.12). Catalysed by trehalose 6-phosphate phosphatase: otsB (NDK50_15435).
alpha-Maltose 1-phosphate => Amylose. alpha-Maltose 1-phosphate + Amylose(n) <=> Orthophosphate + Amylose(n+2) (R09994, EC 2.4.99.16). Catalysed by starch synthase (maltosyl-transferring): NDK50_35345.
Cellobiose => D-Glucose. Cellobiose + H2O <=> 2 D-Glucose (R00306, EC 3.2.1.21). Catalysed by beta-glucosidase: NDK50_32140.
Cellodextrin => Cellobiose + D-Glucose. Cellodextrin + (n-2) H2O <=> (n-2) D-Glucose + Cellobiose (R02887, EC 3.2.1.21). Catalysed by beta-glucosidase: NDK50_32140.
Starch <=> Dextrin + Maltose (R02112, EC 3.2.1.1). Catalysed by maltose alpha-D-glucosyltransferase / alpha-amylase: treS (NDK50_35350).
Maltose => D-Glucose. Maltose + H2O <=> 2 D-Glucose (R00028, EC 3.2.1.20). Catalysed by alpha-glucosidase: NDK50_12315, NDK50_31825, NDK50_31970.
Maltose <=> alpha,alpha-Trehalose (R01557, EC 5.4.99.16). Catalysed by maltose alpha-D-glucosyltransferase / alpha-amylase: treS.
Maltose => D-Glucose + Amylose. Amylose + n D-Glucose <=> n Maltose (R05196, EC 2.4.1.25). Catalysed by 4-alpha-glucanotransferase: malQ.
Maltodextrin => Maltose. Maltodextrin + H2O <=> Maltose (R11262, EC 3.2.1.1). Catalysed by maltose alpha-D-glucosyltransferase / alpha-amylase: treS.
Sucrose => D-Glucose + D-Fructose. Sucrose + H2O <=> D-Fructose + D-Glucose (R00801, EC 3.2.1.20). Catalysed by alpha-glucosidase: NDK50_12315, NDK50_31825, NDK50_31970.
D-Fructose => D-Fructose 6-phosphate. ATP + D-Fructose <=> ADP + D-Fructose 6-phosphate (R00760, EC 2.7.1.4). Catalysed by fructokinase: NDK50_01050.
UDP-glucose => Cellulose. UDP-glucose + Cellulose <=> UDP + Cellulose (R02889, EC 2.4.1.12). Catalysed by cellulose synthase (UDP-forming): bcsA (NDK50_31225).
beta-D-Glucoside => D-Glucose. beta-D-Glucoside + H2O <=> D-Glucose + ROH (R03527, EC 3.2.1.21). Catalysed by beta-glucosidase: NDK50_32140.

## Modules complete in this genome
Trehalose biosynthesis, D-glucose-1P => trehalose (M00565)
Glycogen biosynthesis, glucose-1P => glycogen/starch (M00854)
